FMN biosynthesis in Marivita geojedonensis

Class: Cofactor biosynthesis. Proteins placed by automatic annotation (unreviewed entries).

Sub-pathway: FMN from riboflavin (ATP route)
Step 1 of 1: riboflavin kinase (EC 2.7.1.26); FAD synthase (EC 2.7.7.2). Genes: MGEO_04155 (A0A1X4NPD4)
  riboflavin + ATP = FMN + ADP + H(+) [RHEA:14357]
  FMN + ATP + H(+) = FAD + diphosphate [RHEA:17237]
